Organism: Solanum lycopersicum

Receptors in cell-cell communication lists:
1. K4BM09: listed by PlantPhoneDB; from orthologs

Ligand: K4BF33